Regulon: 676789458 targets
Species: Sisymbrium irio
Database: PlantRegMap
Method: promoter motif matches that lie in conserved elements or pass the FunTFBS conservation filter

Targets with a functional binding site (FunTFBS) (84):
676708524, 676709008, 676709812, 676709814, 676709890, 676713826, 676714288, 676715022, 676715076, 676715078, 676716492, 676716678, 676717804, 676720594, 676721878, 676724628, 676725280, 676725282, 676725840, 676726906, 676728332, 676728616, 676728772, 676728774, 676729560,
676731092, 676732808, 676732812, 676733636, 676733638, 676734640, 676735394, 676735660, 676735662, 676735830, 676740576, 676741740, 676743138, 676743140, 676743978, 676744312, 676744680, 676746054, 676746618, 676747668, 676747672, 676748126, 676751924, 676752106, 676753148,
676753150, 676753294, 676754902, 676754904, 676757870, 676758500, 676760910, 676762168, 676765106, 676765182, 676772500, 676773170, 676774750, 676774812, 676775966, 676776148, 676779222, 676780074, 676780124, 676781172, 676781926, 676782174, 676782218, 676784112, 676784934,
676789110, 676789112, 676789534, 676789948, 676792604, 676792674, 676792990, 676793136, 676793728

Targets with a motif in a conserved element (261):
676708332, 676709552, 676709706, 676709804, 676709962, 676709980, 676710760, 676710822, 676710854, 676711176, 676712652, 676712752, 676712818, 676712894, 676712918, 676713920, 676714708, 676714822, 676714824, 676715024, 676715500, 676715552, 676715762, 676716260, 676716362,
676716664, 676716706, 676717304, 676717730, 676717782, 676718108, 676718276, 676718514, 676719086, 676719232, 676720460, 676720628, 676720640, 676720764, 676720934, 676720992, 676721734, 676721736, 676722010, 676723426, 676723848, 676724144, 676724154, 676724156, 676724180,
676724188, 676724208, 676724210, 676724474, 676724660, 676724662, 676725276, 676725278, 676725472, 676725682, 676725786, 676726024, 676726216, 676726956, 676727094, 676727554, 676727660, 676727940, 676728238, 676728416, 676728506, 676729204, 676729674, 676730094, 676730130,
676730648, 676730892, 676731362, 676731364, 676731812, 676731868, 676732348, 676732404, 676732470, 676732522, 676733156, 676733514, 676733684, 676733690, 676734318, 676734662, 676734664, 676734962, 676735058, 676735060, 676735142, 676735144, 676735378, 676735788, 676735806,
676735948, 676735950, 676737216, 676737282, 676737358, 676737752, 676737754, 676737790, 676738034, 676738282, 676738286, 676738290, 676738824, 676739390, 676739392, 676739446, 676739492, 676739602, 676739664, 676739742, 676739958, 676741024, 676741322, 676741420, 676741898,
676741916, 676742052, 676742334, 676742336, 676742456, 676743480, 676743696, 676743956, 676744280, 676744632, 676744812, 676744958, 676746384, 676746576, 676747164, 676747254, 676747274, 676747542, 676747702, 676747922, 676747966, 676748094, 676748278, 676748378, 676748380,
676749060, 676749174, 676749176, 676750304, 676750684, 676751076, 676751078, 676751252, 676751750, 676752028, 676752032, 676752072, 676752074, 676752152, 676752306, 676752308, 676752328, 676752330, 676752454, 676752458, 676752476, 676752804, 676753048, 676753230, 676753354,
676753838, 676754390, 676754686, 676754988, 676755406, 676755678, 676755738, 676756384, 676756792, 676757106, 676757340, 676757884, 676758016, 676758364, 676758530, 676758852, 676759128, 676759212, 676759376, 676759670, 676760182, 676760730, 676760786, 676761490, 676762102,
676762178, 676762348, 676762622, 676763688, 676763922, 676765434, 676766110, 676766352, 676769434, 676769580, 676771884, 676772736, 676774598, 676774600, 676775048, 676775368, 676776464, 676776576, 676777140, 676778482, 676778840, 676778850, 676779376, 676780418, 676782022,
676782072, 676782134, 676782136, 676782138, 676782340, 676782372, 676784116, 676784508, 676785218, 676785232, 676785698, 676786084, 676786136, 676786172, 676786282, 676787888, 676787992, 676788162, 676788540, 676789202, 676789334, 676789720, 676789770, 676789818, 676789840,
676789966, 676790132, 676790246, 676790482, 676790858, 676790980, 676790998, 676791478, 676792392, 676792632, 676792670
